Gut microbiome atlas model msp_0826: Pyrimidine metabolism
Organism: unclassified Anaeroplasmataceae (metagenomic species pangenome msp_0826)
40 reactions.
The model file names no subsystems; reactions are grouped by the subsystem or pathway that their identifiers have in BiGG, VMH, KEGG or MetaCyc, so a group may be only a fragment of its pathway.

1. Cytidine-5'-monophosphate phosphohydrolase, EC 3.1.3.5, 3.1.3.5
   H2O + CMP → Phosphate + H+ + Cytidine  (cytosol)

2. ATP:cytidine 5'-phosphotransferase, EC 2.7.1.48
   ATP + Cytidine → ADP + CMP  (cytosol)

3. UTP:cytidine 5'-phosphotransferase, EC 2.7.1.48
   UTP + Cytidine → UDP + CMP  (cytosol)

4. GTP:cytidine 5'-phosphotransferase, EC 2.7.1.48
   GTP + Cytidine → GDP + CMP  (cytosol)

5. ITP:cytidine 5'-phosphotransferase, EC 2.7.1.48
   ITP + Cytidine → CMP + IDP  (cytosol)

6. Cytidine aminohydrolase, EC 3.5.4.5
   H2O + H+ + Cytidine → NH3 + Uridine  (cytosol)

7. ATP:uridine 5'-phosphotransferase, EC 2.7.1.48
   ATP + Uridine → ADP + UMP  (cytosol)

8. ATP:nucleoside-phosphate phosphotransferase, EC 2.7.4.4, 2.7.4.14, 2.7.4.22, 2.7.4.-
   ATP + UMP ⇌ ADP + UDP  (cytosol)

9. Uridine 5'-monophosphate phosphohydrolase, EC 3.1.3.5, 3.1.3.5
   H2O + UMP → Phosphate + H+ + Uridine  (cytosol)

10. UTP:uridine 5'-phosphotransferase, EC 2.7.1.48
   UTP + Uridine → UDP + UMP  (cytosol)

11. GTP:uridine 5'-phosphotransferase, EC 2.7.1.48
   GTP + Uridine → GDP + UMP  (cytosol)

12. ITP:uridine 5'-phosphotransferase, EC 2.7.1.48
   ITP + Uridine → IDP + UMP  (cytosol)

13. Uridine:orthophosphate ribosyltransferase, EC 2.4.2.2, 2.4.2.3
   Phosphate + H+ + Uridine ⇌ Uracil + Ribose 1-phosphate  (cytosol)

14. UMP:pyrophosphate phosphoribosyltransferase, EC 2.4.2.9
   Uracil + PRPP → PPi + UMP  (cytosol)

15. Uracil hydro-lyase (adding D-ribose 5-phosphate), EC 4.2.1.70
   Uracil + ribose-5-phosphate → H2O + Pseudouridine 5'-phosphate  (cytosol)

16. deoxyuridine:orthophosphate 2-deoxy-D-ribosyltransferase, EC 2.4.2.1, 2.4.2.4, 2.4.2.23, 2.4.2.2
   Phosphate + H+ + Deoxyuridine ⇌ Uracil + deoxyribose-1-phosphate  (cytosol)

17. Thymidine:orthophosphate deoxyribosyltransferase, EC 2.4.2.4
   Phosphate + H+ + Thymidine ⇌ Thymine + deoxyribose-1-phosphate  (cytosol)

18. Cytidine:orthophosphate alpha-D-ribosyltransferase, EC 2.4.2.2
   Phosphate + H+ + Cytidine ⇌ Cytosine + Ribose 1-phosphate  (cytosol)

19. dGTP:uridine 5'-phosphotransferase, EC 2.7.1.48
   dGTP + Uridine → UMP + dGDP  (cytosol)

20. dUTP:uridine 5'-phosphotransferase, EC 2.7.1.48
   Uridine + dUTP → UMP + dUDP  (cytosol)

21. ATP:dTMP phosphotransferase, EC 2.7.4.4, 2.7.4.9
   ATP + dUMP ⇌ ADP + dUDP  (cytosol)

22. dGTP:cytidine 5'-phosphotransferase, EC 2.7.1.48
   dGTP + Cytidine → CMP + dGDP  (cytosol)

23. dUTP:cytidine 5'-phosphotransferase, EC 2.7.1.48
   dUTP + Cytidine → CMP + dUDP  (cytosol)

24. ATP:CMP phosphotransferase, EC 2.7.4.14
   ATP + CMP ⇌ ADP + CDP  (cytosol)

25. Carbon-dioxide:L-glutamine amido-ligase (ADP-forming,, EC 6.3.5.5
   H2O + 2 ATP + L-Glutamine + H2CO3 → 2 ADP + Phosphate + L-Glutamate + H+ + Carbamoylphosphate  (cytosol)

26. P1,P4-Bis(5'-nucleosyl)-tetraphosphate nucleotidohydrolase, EC 3.6.1.17
   H2O + UppppU → UTP + UMP  (cytosol)

27. UTP:ammonia ligase(ADP-forming), EC 6.3.4.2
   ATP + NH3 + UTP ⇌ ADP + Phosphate + CTP + 2 H+  (cytosol)

28. UTP:ammonia ligase(ADP-forming), EC 6.3.4.2
   H2O + ATP + L-Glutamine + UTP → ADP + Phosphate + L-Glutamate + CTP + 2 H+  (cytosol)

29. Ribonucleotide reductase: UTP, EC 1.17.4.2
   UTP + trdrd → H2O + dUTP + trdox  (cytosol)

30. dUTP nucleotidohydrolase, EC 3.6.1.19, 3.6.1.23
   H2O + dUTP → PPi + dUMP  (cytosol)

31. 5'-nucleotidase (dUMP), EC 3.1.3.5, 3.1.3.5
   H2O + dUMP → Phosphate + H+ + Deoxyuridine  (cytosol)

32. ATP:deoxyuridine 5'-phosphotransferase, EC 2.7.1.21
   ATP + Deoxyuridine → ADP + dUMP  (cytosol)

33. Orotidine-5'-phosphate:pyrophosphate phosphoribosyltransferase, EC 2.4.2.10
   PRPP + Orotate → PPi + Orotidylic acid  (cytosol)

34. ATP:dTMP phosphotransferase, EC 2.7.4.12, 2.7.4.9
   ATP + dTMP ⇌ ADP + dTDP  (cytosol)

35. Deoxycytidine aminohydrolase, EC 3.5.4.14, 3.5.4.5
   H2O + H+ + Deoxycytidine → NH3 + Deoxyuridine  (cytosol)

36. 2',3'-Cyclic UMP 3'-nucleotidohydrolase, EC 3.1.4.16
   H2O + 2',3'-Cyclic UMP → 3'-UMP  (cytosol)

37. Uridine 3'-monophosphate phosphohydrolase, EC 3.1.3.6
   H2O + 3'-UMP → Phosphate + H+ + Uridine  (cytosol)

38. 2',3'-Cyclic CMP 3'-nucleotidohydrolase, EC 3.1.4.16
   H2O + 2',3'-Cyclic CMP → 3'-CMP  (cytosol)

39. Cytidine 3'-phosphate phosphohydrolase, EC 3.1.3.6
   H2O + 3'-CMP → Phosphate + H+ + Cytidine  (cytosol)

40. TRDR, EC 1.6.4.5, 1.8.1.9
   NADP + trdrd → NADPH + H+ + trdox  (cytosol)